Polypeptide chain elongation in Niabella ginsenosidivorans

Class: Protein biosynthesis. Proteins placed by automatic annotation (unreviewed entries).

Other members. Genes: efp (A8C56_16220, A0A1A9I5G2)
